A KEGG organism pathway
Organism: Acinetobacter cumulans (Prokaryotes > Bacteria > other Gammaproteobacteria > Acinetobacter)
Projected from a reference pathway through KEGG orthologs, so not all of it need apply to this organism.

Reaction sequence 1
Step 1: Palmitoyl-CoA => trans-Hexadec-2-enoyl-CoA. Palmitoyl-CoA + FAD <=> trans-Hexadec-2-enoyl-CoA + FADH2 (R01279, EC 1.3.8.7, 1.3.8.8). Catalysed by acyl-CoA dehydrogenase: C9E88_011105, C9E88_012680; long-chain-acyl-CoA dehydrogenase: C9E88_001860, C9E88_014295.
Step 2: trans-Hexadec-2-enoyl-CoA <=> (S)-3-Hydroxyhexadecanoyl-CoA. (S)-3-Hydroxyhexadecanoyl-CoA <=> trans-Hexadec-2-enoyl-CoA + H2O (R04738, EC 4.2.1.17). Catalysed by 3-hydroxyacyl-CoA dehydrogenase / enoyl-CoA hydratase / 3-hydroxybutyryl-CoA epimerase: C9E88_000690; 3-hydroxyacyl-CoA dehydrogenase / enoyl-CoA hydratase / 3-hydroxybutyryl-CoA epimerase / enoyl-CoA isomerase: fadB (C9E88_005355).
Step 3: (S)-3-Hydroxyhexadecanoyl-CoA <=> 3-Oxopalmitoyl-CoA. (S)-3-Hydroxyhexadecanoyl-CoA + NAD+ <=> 3-Oxopalmitoyl-CoA + NADH + H+ (R04737, EC 1.1.1.35). Catalysed by 3-hydroxyacyl-CoA dehydrogenase / enoyl-CoA hydratase / 3-hydroxybutyryl-CoA epimerase: C9E88_000690; 3-hydroxyacyl-CoA dehydrogenase / enoyl-CoA hydratase / 3-hydroxybutyryl-CoA epimerase / enoyl-CoA isomerase: fadB; 3-hydroxyacyl-CoA dehydrogenase: C9E88_000030.
Step 4: 3-Oxopalmitoyl-CoA <=> Tetradecanoyl-CoA + Acetyl-CoA. Tetradecanoyl-CoA + Acetyl-CoA <=> CoA + 3-Oxopalmitoyl-CoA (R03991, EC 2.3.1.16). Catalysed by acetyl-CoA acyltransferase: fadA (C9E88_005350).
Step 5: Tetradecanoyl-CoA => trans-Tetradec-2-enoyl-CoA. Tetradecanoyl-CoA + FAD <=> trans-Tetradec-2-enoyl-CoA + FADH2 (R03990, EC 1.3.8.7, 1.3.8.8). Catalysed by acyl-CoA dehydrogenase: C9E88_011105, C9E88_012680; long-chain-acyl-CoA dehydrogenase: C9E88_001860, C9E88_014295.
Step 6: trans-Tetradec-2-enoyl-CoA <=> (S)-3-Hydroxytetradecanoyl-CoA. (S)-3-Hydroxytetradecanoyl-CoA <=> trans-Tetradec-2-enoyl-CoA + H2O (R04740, EC 4.2.1.17). Catalysed by 3-hydroxyacyl-CoA dehydrogenase / enoyl-CoA hydratase / 3-hydroxybutyryl-CoA epimerase: C9E88_000690; 3-hydroxyacyl-CoA dehydrogenase / enoyl-CoA hydratase / 3-hydroxybutyryl-CoA epimerase / enoyl-CoA isomerase: fadB.
Step 7: (S)-3-Hydroxytetradecanoyl-CoA <=> 3-Oxotetradecanoyl-CoA. (S)-3-Hydroxytetradecanoyl-CoA + NAD+ <=> 3-Oxotetradecanoyl-CoA + NADH (R04739, EC 1.1.1.35). Catalysed by 3-hydroxyacyl-CoA dehydrogenase / enoyl-CoA hydratase / 3-hydroxybutyryl-CoA epimerase: C9E88_000690; 3-hydroxyacyl-CoA dehydrogenase / enoyl-CoA hydratase / 3-hydroxybutyryl-CoA epimerase / enoyl-CoA isomerase: fadB; 3-hydroxyacyl-CoA dehydrogenase: C9E88_000030.
Step 8: 3-Oxotetradecanoyl-CoA <=> Lauroyl-CoA + Acetyl-CoA. Lauroyl-CoA + Acetyl-CoA <=> CoA + 3-Oxotetradecanoyl-CoA (R03858, EC 2.3.1.16). Catalysed by acetyl-CoA acyltransferase: fadA.
Step 9: Lauroyl-CoA => 2-trans-Dodecenoyl-CoA. Lauroyl-CoA + FAD <=> 2-trans-Dodecenoyl-CoA + FADH2 (R03857, EC 1.3.8.7, 1.3.8.8). Catalysed by acyl-CoA dehydrogenase: C9E88_011105, C9E88_012680; long-chain-acyl-CoA dehydrogenase: C9E88_001860, C9E88_014295.
Step 10: 2-trans-Dodecenoyl-CoA <=> (S)-3-Hydroxydodecanoyl-CoA. (S)-3-Hydroxydodecanoyl-CoA <=> 2-trans-Dodecenoyl-CoA + H2O (R04170, EC 4.2.1.17). Catalysed by 3-hydroxyacyl-CoA dehydrogenase / enoyl-CoA hydratase / 3-hydroxybutyryl-CoA epimerase: C9E88_000690; 3-hydroxyacyl-CoA dehydrogenase / enoyl-CoA hydratase / 3-hydroxybutyryl-CoA epimerase / enoyl-CoA isomerase: fadB.
Step 11: (S)-3-Hydroxydodecanoyl-CoA <=> 3-Oxododecanoyl-CoA. (S)-3-Hydroxydodecanoyl-CoA + NAD+ <=> 3-Oxododecanoyl-CoA + NADH + H+ (R04741, EC 1.1.1.35). Catalysed by 3-hydroxyacyl-CoA dehydrogenase / enoyl-CoA hydratase / 3-hydroxybutyryl-CoA epimerase: C9E88_000690; 3-hydroxyacyl-CoA dehydrogenase / enoyl-CoA hydratase / 3-hydroxybutyryl-CoA epimerase / enoyl-CoA isomerase: fadB; 3-hydroxyacyl-CoA dehydrogenase: C9E88_000030.
Step 12: 3-Oxododecanoyl-CoA <=> Decanoyl-CoA + Acetyl-CoA. Decanoyl-CoA + Acetyl-CoA <=> CoA + 3-Oxododecanoyl-CoA (R04742, EC 2.3.1.16). Catalysed by acetyl-CoA acyltransferase: fadA.
Step 13: Decanoyl-CoA => trans-Dec-2-enoyl-CoA. Decanoyl-CoA + FAD <=> trans-Dec-2-enoyl-CoA + FADH2 (R04754, EC 1.3.8.7, 1.3.8.8). Catalysed by acyl-CoA dehydrogenase: C9E88_011105, C9E88_012680; long-chain-acyl-CoA dehydrogenase: C9E88_001860, C9E88_014295.
Step 14: trans-Dec-2-enoyl-CoA <=> (S)-Hydroxydecanoyl-CoA. (S)-Hydroxydecanoyl-CoA <=> trans-Dec-2-enoyl-CoA + H2O (R04744, EC 4.2.1.17). Catalysed by 3-hydroxyacyl-CoA dehydrogenase / enoyl-CoA hydratase / 3-hydroxybutyryl-CoA epimerase: C9E88_000690; 3-hydroxyacyl-CoA dehydrogenase / enoyl-CoA hydratase / 3-hydroxybutyryl-CoA epimerase / enoyl-CoA isomerase: fadB.
Step 15: (S)-Hydroxydecanoyl-CoA <=> 3-Oxodecanoyl-CoA. (S)-Hydroxydecanoyl-CoA + NAD+ <=> 3-Oxodecanoyl-CoA + NADH + H+ (R04743, EC 1.1.1.35). Catalysed by 3-hydroxyacyl-CoA dehydrogenase: C9E88_000030.
Step 16: 3-Oxodecanoyl-CoA <=> Octanoyl-CoA + Acetyl-CoA. Octanoyl-CoA + Acetyl-CoA <=> CoA + 3-Oxodecanoyl-CoA (R03778, EC 2.3.1.16). Catalysed by acetyl-CoA acyltransferase: fadA.
Step 17: Octanoyl-CoA => trans-Oct-2-enoyl-CoA. Octanoyl-CoA + FAD <=> trans-Oct-2-enoyl-CoA + FADH2 (R03777, EC 1.3.8.7, 1.3.8.8). Catalysed by acyl-CoA dehydrogenase: C9E88_011105, C9E88_012680; long-chain-acyl-CoA dehydrogenase: C9E88_001860, C9E88_014295.
Step 18: trans-Oct-2-enoyl-CoA <=> (S)-3-Hydroxyoctanoyl-CoA. (S)-3-Hydroxyoctanoyl-CoA <=> trans-Oct-2-enoyl-CoA + H2O (R04746, EC 4.2.1.17). Catalysed by 3-hydroxyacyl-CoA dehydrogenase / enoyl-CoA hydratase / 3-hydroxybutyryl-CoA epimerase: C9E88_000690; 3-hydroxyacyl-CoA dehydrogenase / enoyl-CoA hydratase / 3-hydroxybutyryl-CoA epimerase / enoyl-CoA isomerase: fadB.
Step 19: (S)-3-Hydroxyoctanoyl-CoA <=> 3-Oxooctanoyl-CoA. (S)-3-Hydroxyoctanoyl-CoA + NAD+ <=> 3-Oxooctanoyl-CoA + NADH + H+ (R04745, EC 1.1.1.35). Catalysed by 3-hydroxyacyl-CoA dehydrogenase / enoyl-CoA hydratase / 3-hydroxybutyryl-CoA epimerase: C9E88_000690; 3-hydroxyacyl-CoA dehydrogenase / enoyl-CoA hydratase / 3-hydroxybutyryl-CoA epimerase / enoyl-CoA isomerase: fadB; 3-hydroxyacyl-CoA dehydrogenase: C9E88_000030.
Step 20: 3-Oxooctanoyl-CoA <=> Hexanoyl-CoA + Acetyl-CoA. Hexanoyl-CoA + Acetyl-CoA <=> CoA + 3-Oxooctanoyl-CoA (R04747, EC 2.3.1.16). Catalysed by acetyl-CoA acyltransferase: fadA.
Step 21: Hexanoyl-CoA => trans-Hex-2-enoyl-CoA. Hexanoyl-CoA + FAD <=> trans-Hex-2-enoyl-CoA + FADH2 (R04751, EC 1.3.8.7, 1.3.8.8). Catalysed by acyl-CoA dehydrogenase: C9E88_011105, C9E88_012680; long-chain-acyl-CoA dehydrogenase: C9E88_001860, C9E88_014295.
Step 22: trans-Hex-2-enoyl-CoA <=> (S)-Hydroxyhexanoyl-CoA. (S)-Hydroxyhexanoyl-CoA <=> trans-Hex-2-enoyl-CoA + H2O (R04749, EC 4.2.1.17). Catalysed by 3-hydroxyacyl-CoA dehydrogenase / enoyl-CoA hydratase / 3-hydroxybutyryl-CoA epimerase: C9E88_000690; 3-hydroxyacyl-CoA dehydrogenase / enoyl-CoA hydratase / 3-hydroxybutyryl-CoA epimerase / enoyl-CoA isomerase: fadB.
Step 23: (S)-Hydroxyhexanoyl-CoA <=> 3-Oxohexanoyl-CoA. (S)-Hydroxyhexanoyl-CoA + NAD+ <=> 3-Oxohexanoyl-CoA + NADH + H+ (R04748, EC 1.1.1.35). Catalysed by 3-hydroxyacyl-CoA dehydrogenase / enoyl-CoA hydratase / 3-hydroxybutyryl-CoA epimerase: C9E88_000690; 3-hydroxyacyl-CoA dehydrogenase / enoyl-CoA hydratase / 3-hydroxybutyryl-CoA epimerase / enoyl-CoA isomerase: fadB; 3-hydroxyacyl-CoA dehydrogenase: C9E88_000030.
Step 24: 3-Oxohexanoyl-CoA <=> Butanoyl-CoA + Acetyl-CoA. Acetyl-CoA + Butanoyl-CoA <=> CoA + 3-Oxohexanoyl-CoA (R01177, EC 2.3.1.16, 2.3.1.9). Catalysed by acetyl-CoA C-acetyltransferase: C9E88_000645, C9E88_000685, C9E88_012505, C9E88_013475; acetyl-CoA acyltransferase: fadA.
Step 25: Butanoyl-CoA => Crotonoyl-CoA. Butanoyl-CoA + FAD <=> FADH2 + Crotonoyl-CoA (R01175, EC 1.3.8.7). Catalysed by acyl-CoA dehydrogenase: C9E88_011105, C9E88_012680.
Step 26: Crotonoyl-CoA <=> (S)-3-Hydroxybutanoyl-CoA. (S)-3-Hydroxybutanoyl-CoA <=> Crotonoyl-CoA + H2O (R03026, EC 4.2.1.17). Catalysed by 3-hydroxyacyl-CoA dehydrogenase / enoyl-CoA hydratase / 3-hydroxybutyryl-CoA epimerase: C9E88_000690; 3-hydroxyacyl-CoA dehydrogenase / enoyl-CoA hydratase / 3-hydroxybutyryl-CoA epimerase / enoyl-CoA isomerase: fadB.
Step 27: (S)-3-Hydroxybutanoyl-CoA <=> Acetoacetyl-CoA. (S)-3-Hydroxybutanoyl-CoA + NAD+ <=> Acetoacetyl-CoA + NADH + H+ (R01975, EC 1.1.1.35). Catalysed by 3-hydroxyacyl-CoA dehydrogenase / enoyl-CoA hydratase / 3-hydroxybutyryl-CoA epimerase: C9E88_000690; 3-hydroxyacyl-CoA dehydrogenase / enoyl-CoA hydratase / 3-hydroxybutyryl-CoA epimerase / enoyl-CoA isomerase: fadB; 3-hydroxyacyl-CoA dehydrogenase: C9E88_000030.
Step 28: Acetoacetyl-CoA <=> Acetyl-CoA. 2 Acetyl-CoA <=> CoA + Acetoacetyl-CoA (R00238, EC 2.3.1.16, 2.3.1.9). Catalysed by acetyl-CoA C-acetyltransferase: C9E88_000645, C9E88_000685, C9E88_012505, C9E88_013475; acetyl-CoA acyltransferase: fadA.

Further reactions
* Hexadecanoic acid <=> Palmitoyl-CoA. ATP + Hexadecanoic acid + CoA <=> AMP + Palmitoyl-CoA + Diphosphate (R01280, EC 6.2.1.3). Catalysed by long-chain-fatty-acid---CoA ligase: C9E88_003065.
* (S)-3-Hydroxybutanoyl-CoA <=> (R)-3-Hydroxybutanoyl-CoA (R03276, EC 5.1.2.3). Catalysed by 3-hydroxyacyl-CoA dehydrogenase / enoyl-CoA hydratase / 3-hydroxybutyryl-CoA epimerase: C9E88_000690; 3-hydroxyacyl-CoA dehydrogenase / enoyl-CoA hydratase / 3-hydroxybutyryl-CoA epimerase / enoyl-CoA isomerase: fadB.
* cis,cis-3,6-Dodecadienoyl-CoA <=> trans,cis-Lauro-2,6-dienoyl-CoA (R04756, EC 5.3.3.8). Catalysed by 3-hydroxyacyl-CoA dehydrogenase / enoyl-CoA hydratase / 3-hydroxybutyryl-CoA epimerase / enoyl-CoA isomerase: fadB.
* Primary alcohol <=> Aldehyde. Primary alcohol + NAD+ <=> Aldehyde + NADH + H+ (R00623, EC 1.1.1.1). Catalysed by S-(hydroxymethyl)glutathione dehydrogenase / alcohol dehydrogenase: C9E88_012610; alcohol dehydrogenase: C9E88_003610.
* Fatty acid => omega-Hydroxy fatty acid. Fatty acid + Oxygen + 2 Reduced rubredoxin + 2 H+ <=> omega-Hydroxy fatty acid + 2 Oxidized rubredoxin + H2O (R01347, EC 1.14.15.3). Catalysed by alkane 1-monooxygenase: C9E88_011205.
* Oxidized rubredoxin => Reduced rubredoxin. 2 Reduced rubredoxin + NAD+ + H+ <=> 2 Oxidized rubredoxin + NADH (R02000, EC 1.18.1.1, 1.18.1.3). Catalysed by 3-phenylpropionate/trans-cinnamate dioxygenase ferredoxin reductase component: C9E88_006060; rubredoxin---NAD+ reductase: C9E88_008150.
* Reduced rubredoxin + Alkane => Primary alcohol + Oxidized rubredoxin. Alkane + 2 Reduced rubredoxin + Oxygen + 2 H+ <=> 2 Oxidized rubredoxin + Primary alcohol + H2O (R02281, EC 1.14.15.3). Catalysed by alkane 1-monooxygenase: C9E88_011205.

The pathway described above: Fatty acid degradation - Acinetobacter cumulans
KEGG pathway acum00071
Class: Metabolism > Lipid metabolism

Modules complete in this genome
* beta-Oxidation, acyl-CoA synthesis (M00086)
* beta-Oxidation (M00087)
